ADP-L-glycero-beta-D-manno-heptose biosynthesis in Pantoea deleyi

Class: Nucleotide-sugar biosynthesis. Proteins placed by automatic annotation (unreviewed entries).

Sub-pathway: ADP-L-glycero-beta-D-manno-heptose from D-glycero-beta-D-manno-heptose 7-phosphate
Step 3 of 4: D-glycero-beta-D-manno-heptose 1-phosphate adenylyltransferase (EC 2.7.7.70); D-glycero-beta-D-manno-heptose-7-phosphate kinase (EC 2.7.1.167). Genes: hldE (FJW01_18175, A0A506PWP8)
  D-glycero-beta-D-manno-heptose 1-phosphate + ATP + H(+) = ADP-D-glycero-beta-D-manno-heptose + diphosphate [RHEA:27465]
  D-glycero-beta-D-manno-heptose 7-phosphate + ATP = D-glycero-beta-D-manno-heptose 1,7-bisphosphate + ADP + H(+) [RHEA:27473]
Step 4 of 4: ADP-glyceromanno-heptose 6-epimerase (EC 5.1.3.20). Genes: rfaD (FJW01_07920, A0A506QA64)
  ADP-D-glycero-beta-D-manno-heptose = ADP-L-glycero-beta-D-manno-heptose [RHEA:17577]
